AGORA2 Bacteroides uniformis ERR1022363: Cell wall biosynthesis
Organism: Bacteroides uniformis ERR1022363
40 reactions and 20 genes.

1. CDP-glycerol polyglycerophosphate glycerophosphotransferase (CDPGLYCGPT)
   N-Acetyl-beta-D-mannosaminyl-1,4-N-acetyl-D- glucosaminyldiphosphoundecaprenol + 45 CDPglycerol ⇌ 45 CMP + 45 H+ + Prenol-45n teichoic acid  (cytosol)
   Genes: ERR1022363.contigs.RAST.CDS.3426 and ERR1022363.contigs.RAST.CDS.2867

2. D-alanine-polyphosphoribitol ligase (ALAPGPL)
   45 D-alanine + 45 ATP + Prenol-45n teichoic acid → 45 AMP + 45 H2O + 45 Diphosphate + Prenol-45n teichoic acid-alanine substituted  (cytosol)
   Genes: unknown genes and ERR1022363.contigs.RAST.CDS.2230

3. glucosamine-1-phosphate N-acetyltransferase (G1PACT), EC 2.3.1.157
   Acetyl-CoA + D-Glucosamine 1-phosphate → N-Acetyl-D-glucosamine 1-phosphate + CoA + H+  (cytosol)

4. glutamine synthetase (uaaAgld) (GLNSP1), EC 6.3.1.2
   ATP + Ammonium + Undecaprenyl-diphospho-N-acetylmuramoyl-(N-acetylglucosamine)-L-alanyl-D-glutamyl-L-lysyl-D-alanyl-D-alanine → ADP + H+ + phosphate + Undecaprenyl-diphospho-N-acetylmuramoyl-(N-acetylglucosamine)-L-alanyl-D-glutaminyl-L-lysyl-D-alanyl-D-alanine  (cytosol)
   Genes: ERR1022363.contigs.RAST.CDS.3732

5. phosphoglucosamine mutase (PGAMT), EC 5.4.2.10
   D-Glucosamine 1-phosphate ⇌ D-Glucosamine 6-phosphate  (cytosol)
   Genes: ERR1022363.contigs.RAST.CDS.4236

6. DTDP-4-Dehydrorhamnose 3, 5-Epimerase (TDPDRE), EC 5.1.3.13
   dTDP-4-dehydro-6-deoxy-alpha-D-glucose(2-) → dTDP-4-dehydro-6-deoxy-L-mannose(2-)  (cytosol)
   Genes: ERR1022363.contigs.RAST.CDS.446 or ERR1022363.contigs.RAST.CDS.3005

7. myristoyl-lipoteichoic acid synthesis (n=24), linked, unsubstituted (TECA1S140), EC 2.7.8.12
   24 CDPglycerol + Diglucosyl-1,2 dimyristoylglycerol ⇌ 24 CMP + 24 H+ + Myristoyllipoteichoic acid (n=24), linked, unsubstituted  (cytosol)
   Genes: ERR1022363.contigs.RAST.CDS.2867

8. myristoyl-lipoteichoic acid synthesis (n=24), linked, N-acetylglucosamine substituted (TECA5S140), EC 2.7.8.-
   Myristoyllipoteichoic acid (n=24), linked, unsubstituted + 24 UDP-N-acetyl-alpha-D-glucosamine(2-) ⇌ 24 H+ + Myristoyllipoteichoic acid (n=24), linked, N-acetyl-D-glucosamine + 24 UDP  (cytosol)
   Genes: ERR1022363.contigs.RAST.CDS.745 or ERR1022363.contigs.RAST.CDS.268

9. palmitoyl-lipoteichoic acid synthesis (n=24), linked, unsubstituted (TECA1S160), EC 2.7.8.12
   24 CDPglycerol + Diglucosyl-1,2 dipalmitoylglycerol ⇌ 24 CMP + 24 H+ + Palmitoyllipoteichoic acid (n=24), linked, unsubstituted  (cytosol)
   Genes: ERR1022363.contigs.RAST.CDS.2867

10. palmitoyl-lipoteichoic acid synthesis (n=24), linked, N-acetylglucosamine substituted (TECA5S160), EC 2.7.8.-
   Palmitoyllipoteichoic acid (n=24), linked, unsubstituted + 24 UDP-N-acetyl-alpha-D-glucosamine(2-) ⇌ 24 H+ + Palmitoyllipoteichoic acid (n=24), linked, N-acetyl-D-glucosamine + 24 UDP  (cytosol)
   Genes: ERR1022363.contigs.RAST.CDS.745 or ERR1022363.contigs.RAST.CDS.268

11. stearoyl-lipoteichoic acid synthesis (n=24), linked, unsubstituted (TECA1S180), EC 2.7.8.12
   24 CDPglycerol + Diglucosyl-1,2 distearoylglycerol ⇌ 24 CMP + 24 H+ + Stearoyllipoteichoic acid (n=24), linked, unsubstituted  (cytosol)
   Genes: ERR1022363.contigs.RAST.CDS.2867

12. stearoyl-lipoteichoic acid synthesis (n=24), linked, N-acetylglucosamine substituted (TECA5S180), EC 2.7.8.-
   Stearoyllipoteichoic acid (n=24), linked, unsubstituted + 24 UDP-N-acetyl-alpha-D-glucosamine(2-) ⇌ 24 H+ + Stearoyllipoteichoic acid (n=24), linked, N-acetyl-D-glucosamine + 24 UDP  (cytosol)
   Genes: ERR1022363.contigs.RAST.CDS.745 or ERR1022363.contigs.RAST.CDS.268

13. anteisopentadecanoyl-lipoteichoic acid synthesis (n=24), linked, unsubstituted (TECA1SAI15), EC 2.7.8.12
   24 CDPglycerol + Diglucosyl-1,2 dianteisopentadecanoylglycerol ⇌ Anteisopentadecanoyllipoteichoic acid (n=24), linked, unsubstituted + 24 CMP + 24 H+  (cytosol)
   Genes: ERR1022363.contigs.RAST.CDS.2867

14. anteisopentadecanoyl-lipoteichoic acid synthesis (n=24), linked, N-acetylglucosamine substituted (TECA5SAI15), EC 2.7.8.-
   Anteisopentadecanoyllipoteichoic acid (n=24), linked, unsubstituted + 24 UDP-N-acetyl-alpha-D-glucosamine(2-) ⇌ Anteisopentadecanoyllipoteichoic acid (n=24), linked, N-acetyl-D-glucosamine + 24 H+ + 24 UDP  (cytosol)
   Genes: ERR1022363.contigs.RAST.CDS.745 or ERR1022363.contigs.RAST.CDS.268

15. anteisoheptadecanoyl-lipoteichoic acid synthesis (n=24), linked, unsubstituted (TECA1SAI17), EC 2.7.8.12
   24 CDPglycerol + Diglucosyl-1,2 dianteisoheptadecanoylglycerol ⇌ Anteisoheptadecanoyllipoteichoic acid (n=24), linked, unsubstituted + 24 CMP + 24 H+  (cytosol)
   Genes: ERR1022363.contigs.RAST.CDS.2867

16. anteisoheptadecanoyl-lipoteichoic acid synthesis (n=24), linked, N-acetylglucosamine substituted (TECA5SAI17), EC 2.7.8.-
   Anteisoheptadecanoyllipoteichoic acid (n=24), linked, unsubstituted + 24 UDP-N-acetyl-alpha-D-glucosamine(2-) ⇌ Anteisoheptadecanoyllipoteichoic acid (n=24), linked, N-acetyl-D-glucosamine + 24 H+ + 24 UDP  (cytosol)
   Genes: ERR1022363.contigs.RAST.CDS.745 or ERR1022363.contigs.RAST.CDS.268

17. isotetradecanoyl-lipoteichoic acid synthesis (n=24), linked, unsubstituted (TECA1SI14), EC 2.7.8.12
   24 CDPglycerol + Diglucosyl-1,2 diisotetradecanoylglycerol ⇌ 24 CMP + 24 H+ + Isotetradecanoyllipoteichoic acid (n=24), linked, unsubstituted  (cytosol)
   Genes: ERR1022363.contigs.RAST.CDS.2867

18. isotetradecanoyl-lipoteichoic acid synthesis (n=24), linked, N-acetylglucosamine substituted (TECA5SI14), EC 2.7.8.-
   Isotetradecanoyllipoteichoic acid (n=24), linked, unsubstituted + 24 UDP-N-acetyl-alpha-D-glucosamine(2-) ⇌ 24 H+ + Isotetradecanoyllipoteichoic acid (n=24), linked, N-acetyl-D-glucosamine + 24 UDP  (cytosol)
   Genes: ERR1022363.contigs.RAST.CDS.268 or ERR1022363.contigs.RAST.CDS.745

19. isopentadecanoyl-lipoteichoic acid synthesis (n=24), linked, unsubstituted (TECA1SI15), EC 2.7.8.12
   24 CDPglycerol + Diglucosyl-1,2 diisopentadecanoylglycerol ⇌ 24 CMP + 24 H+ + Isopentadecanoyllipoteichoic acid (n=24), linked, unsubstituted  (cytosol)
   Genes: ERR1022363.contigs.RAST.CDS.2867

20. isopentadecanoyl-lipoteichoic acid synthesis (n=24), linked, N-acetylglucosamine substituted (TECA5SI15), EC 2.7.8.-
   Isopentadecanoyllipoteichoic acid (n=24), linked, unsubstituted + 24 UDP-N-acetyl-alpha-D-glucosamine(2-) ⇌ 24 H+ + Isopentadecanoyllipoteichoic acid (n=24), linked, N-acetyl-D-glucosamine + 24 UDP  (cytosol)
   Genes: ERR1022363.contigs.RAST.CDS.268 or ERR1022363.contigs.RAST.CDS.745

21. isohexadecanoyl-lipoteichoic acid synthesis (n=24), linked, unsubstituted (TECA1SI16), EC 2.7.8.12
   24 CDPglycerol + Diglucosyl-1,2 diisohexadecanoylglycerol ⇌ 24 CMP + 24 H+ + Isohexadecanoyllipoteichoic acid (n=24), linked, unsubstituted  (cytosol)
   Genes: ERR1022363.contigs.RAST.CDS.2867

22. isohexadecanoyl-lipoteichoic acid synthesis (n=24), linked, N-acetylglucosamine substituted (TECA5SI16), EC 2.7.8.-
   Isohexadecanoyllipoteichoic acid (n=24), linked, unsubstituted + 24 UDP-N-acetyl-alpha-D-glucosamine(2-) ⇌ 24 H+ + Isohexadecanoyllipoteichoic acid (n=24), linked, N-acetyl-D-glucosamine + 24 UDP  (cytosol)
   Genes: ERR1022363.contigs.RAST.CDS.268 or ERR1022363.contigs.RAST.CDS.745

23. isoheptadecanoyl-lipoteichoic acid synthesis (n=24), linked, unsubstituted (TECA1SI17), EC 2.7.8.12
   24 CDPglycerol + Diglucosyl-1,2 diisoheptadecanoylglycerol ⇌ 24 CMP + 24 H+ + Isoheptadecanoyllipoteichoic acid (n=24), linked, unsubstituted  (cytosol)
   Genes: ERR1022363.contigs.RAST.CDS.2867

24. isoheptadecanoyl-lipoteichoic acid synthesis (n=24), linked, N-acetylglucosamine substituted (TECA5SI17), EC 2.7.8.-
   Isoheptadecanoyllipoteichoic acid (n=24), linked, unsubstituted + 24 UDP-N-acetyl-alpha-D-glucosamine(2-) ⇌ 24 H+ + Isoheptadecanoyllipoteichoic acid (n=24), linked, N-acetyl-D-glucosamine + 24 UDP  (cytosol)
   Genes: ERR1022363.contigs.RAST.CDS.268 or ERR1022363.contigs.RAST.CDS.745

25. teichuronic acid n=45 unlinked GalNAc-GlcA repeated (TEICH45)
   45 UDP-N-acetyl-D-galactosamine(2-) + 45 UDP-D-glucuronate ⇌ 45 H+ + teichuronic acid (GlcA + GalNac, 45 repeating unit) + 45 UDP + 45 UMP  (cytosol)
   Genes: unknown genes and ERR1022363.contigs.RAST.CDS.3429 and ERR1022363.contigs.RAST.CDS.2827 and unknown genes

26. UDP-N-acetylenolpyruvoylglucosamine reductase (UAPGR), EC 1.1.1.158
   H+ + NADPH + UDP-N-acetyl-3-O-(1-carboxyvinyl)-D-glucosamine → NADP+ + UDP-N-acetylmuramate  (cytosol)
   Genes: ERR1022363.contigs.RAST.CDS.479

27. UDP-N-acetylmuramoyl-L-alanine synthetase (UAMAS), EC 6.3.2.8
   L-alanine + ATP + UDP-N-acetylmuramate → ADP + H+ + phosphate + UDP-N-acetylmuramoyl-L-alanine  (cytosol)
   Genes: ERR1022363.contigs.RAST.CDS.2112

28. UDP-N-acetylmuramoyl-L-alanyl-D-glutamate synthetase (UAMAGS), EC 6.3.2.9
   ATP + D-Glutamate + UDP-N-acetylmuramoyl-L-alanine → ADP + H+ + phosphate + UDP-N-acetylmuramoyl-L-alanyl-D-glutamate  (cytosol)
   Genes: ERR1022363.contigs.RAST.CDS.2109

29. UDP-N-acetylmuramoyl-L-alanyl-D-glutamyl-meso-2,6-diaminopimelate synthetase (UAAGDS), EC 6.3.2.13
   meso-2,6-Diaminoheptanedioate + ATP + UDP-N-acetylmuramoyl-L-alanyl-D-glutamate → ADP + H+ + phosphate + UDP-N-acetylmuramoyl-L-alanyl-D-gamma-glutamyl-meso-2,6-diaminopimelate  (cytosol)
   Genes: ERR1022363.contigs.RAST.CDS.2107

30. UDP-N-acetylmuramoyl-L-alanyl-D-glutamyl-meso-2,6-diaminopimeloyl-D-alanyl-D-alanine synthetase (UGMDDS), EC 6.3.2.15
   D-Alanyl-D-alanine + ATP + UDP-N-acetylmuramoyl-L-alanyl-D-gamma-glutamyl-meso-2,6-diaminopimelate → ADP + H+ + phosphate + UDP-N-acetylmuramoyl-L-alanyl-D-glutamyl-meso-2,6-diaminopimeloyl-D-alanyl-D-alanine  (cytosol)

31. phospho-N-acetylmuramoyl-pentapeptide-transferase (meso-2,6-diaminopimelate) (PAPPT3), EC 2.7.8.13
   Undecaprenyl phosphate + UDP-N-acetylmuramoyl-L-alanyl-D-glutamyl-meso-2,6-diaminopimeloyl-D-alanyl-D-alanine → Undecaprenyl-diphospho-N-acetylmuramoyl-L-alanyl-D-glutamyl-meso-2,6-diaminopimeloyl-D-alanyl-D-alanine + UMP  (cytosol)
   Genes: ERR1022363.contigs.RAST.CDS.2108

32. UDP-N-acetylglucosamine-N-acetylmuramyl-(pentapeptide)pyrophosphoryl-undecaprenol N-acetylglucosamine transferase (UAGPT3), EC 2.4.1.227
   UDP-N-acetyl-alpha-D-glucosamine(2-) + Undecaprenyl-diphospho-N-acetylmuramoyl-L-alanyl-D-glutamyl-meso-2,6-diaminopimeloyl-D-alanyl-D-alanine → H+ + Undecaprenyl-diphospho-N-acetylmuramoyl-(N-acetylglucosamine)-L-ala-D-glu-meso-2,6-diaminopimeloyl-D-ala-D-ala + UDP  (cytosol)
   Genes: ERR1022363.contigs.RAST.CDS.2111

33. glutamine synthetase (uaagmda) (GLNSP3), EC 6.3.1.2
   ATP + Ammonium + Undecaprenyl-diphospho-N-acetylmuramoyl-(N-acetylglucosamine)-L-ala-D-glu-meso-2,6-diaminopimeloyl-D-ala-D-ala → ADP + H+ + phosphate + Undecaprenyl-diphospho-N-acetylmuramoyl-(N-acetylglucosamine)-L-alanyl-D-glutaminyl-meso-2,6-diaminopimeloyl-D-alanyl-D-alanine  (cytosol)
   Genes: ERR1022363.contigs.RAST.CDS.3732

34. Peptidoglycan subunit synthesis (PEPGLY)
   Peptidoglycan polymer (n-1 subunits) + H+ + Undecaprenyl-diphospho-N-acetylmuramoyl-(N-acetylglucosamine)-L-ala-D-glu-meso-2,6-diaminopimeloyl-D-ala-D-ala → Peptidoglycan polymer (n subunits) + CO2 + Undecaprenyl diphosphate  (cytosol)

35. undecaprenyl-diphosphatase (UDCPDP), EC 3.6.1.27
   H2O + Undecaprenyl diphosphate → H+ + phosphate + Undecaprenyl phosphate  (cytosol)
   Genes: ERR1022363.contigs.RAST.CDS.3133

36. UDP-N-acetylglucosamine:undecaprenylphosphate N-acetylglucosamine -1-phosphate transferase (ACGAMT), EC 2.7.8.33
   UDP-N-acetyl-alpha-D-glucosamine(2-) + Undecaprenyl phosphate → UMP + Undecaprenyl diphospho N-acetyl-glucosamine  (cytosol)
   Genes: ERR1022363.contigs.RAST.CDS.268 or ERR1022363.contigs.RAST.CDS.745

37. phospho-N-acetylmuramoyl-pentapeptide-transferase (gamma-glutamate) (PAPPT2), EC 2.7.8.13
   UDP-N-acetylmuramoyl-L-alanyl-gamma-D-glutamyl-L-lysyl-D-alanyl-D-alanine + Undecaprenyl phosphate → Undecaprenyl-diphospho-N-acetylmuramoyl-L-alanyl-gamma-D-glutamyl-L-lysyl-D-alanyl-D-alanine + UMP  (cytosol)
   Genes: ERR1022363.contigs.RAST.CDS.2108

38. UDP-N-acetylglucosamine-N-acetylmuramyl-(pentapeptide)pyrophosphoryl-undecaprenol N-acetylglucosamine transferase (UAGPT2), EC 2.4.1.227
   Undecaprenyl-diphospho-N-acetylmuramoyl-L-alanyl-gamma-D-glutamyl-L-lysyl-D-alanyl-D-alanine + UDP-N-acetyl-alpha-D-glucosamine(2-) → H+ + Undecaprenyl-diphospho-N-acetylmuramoyl-(N-acetylglucosamine)-L-alanyl-gamma-D-glutamyl-L-lysyl-D-alanyl-D-alanine + UDP  (cytosol)
   Genes: ERR1022363.contigs.RAST.CDS.2111

39. glutamine synthetase (uaaGgla) (GLNSP2), EC 6.3.1.2
   ATP + Ammonium + Undecaprenyl-diphospho-N-acetylmuramoyl-(N-acetylglucosamine)-L-alanyl-gamma-D-glutamyl-L-lysyl-D-alanyl-D-alanine → ADP + H+ + phosphate + Undecaprenyl-diphospho-N-acetylmuramoyl-(N-acetylglucosamine)-L-alanyl-D-isoglutaminyl-L-lysyl-D-alanyl-D-alanine  (cytosol)
   Genes: ERR1022363.contigs.RAST.CDS.3732

40. Undecaprenyl diphosphate synthase (UDCPDPS), EC 2.5.1.31
   Farnesyl diphosphate + 8 Isopentenyl diphosphate → 8 Diphosphate + Undecaprenyl diphosphate  (cytosol)
   Genes: ERR1022363.contigs.RAST.CDS.3313 or ERR1022363.contigs.RAST.CDS.1965

Genes: ERR1022363.contigs.RAST.CDS.268, ERR1022363.contigs.RAST.CDS.745, ERR1022363.contigs.RAST.CDS.2230, ERR1022363.contigs.RAST.CDS.3426, ERR1022363.contigs.RAST.CDS.2867, ERR1022363.contigs.RAST.CDS.3732, ERR1022363.contigs.RAST.CDS.2108, ERR1022363.contigs.RAST.CDS.4236, ERR1022363.contigs.RAST.CDS.446, ERR1022363.contigs.RAST.CDS.3005, ERR1022363.contigs.RAST.CDS.3429, ERR1022363.contigs.RAST.CDS.2827, ERR1022363.contigs.RAST.CDS.2107, ERR1022363.contigs.RAST.CDS.2111, ERR1022363.contigs.RAST.CDS.2109, ERR1022363.contigs.RAST.CDS.2112, ERR1022363.contigs.RAST.CDS.479, ERR1022363.contigs.RAST.CDS.3133, ERR1022363.contigs.RAST.CDS.3313, ERR1022363.contigs.RAST.CDS.1965